Leading strand synthesis

Organism: Triticum timopheevii subsp. timopheevii
Source: Plant Reactome R-TTI-9675815

Inferred computationally, by protein orthology, from the curated rice pathway; names of forms and residue numbers follow that pathway's proteins.

Parent pathway: DNA strand Elongation

Steps in order:

(1) Binding of RFC
Equation: RNA primer:origin duplex:DNA primer + RFC heteropentamer => RFC heteropentamer:RNA primer:DNA primer:origin duplex
Location: nucleoplasm
Where:
  RNA primer:origin duplex:DNA primer = complex of DNA primer, RNA primer:origin duplex:DNA polymerase alpha:primase complex
  RNA primer:origin duplex:DNA polymerase alpha:primase complex = complex of RNA primer, origin of replication, DNA polymerase alpha:primase
  DNA polymerase alpha:primase = complex of Homologues of POLA1, Homologues of POLA2, Homologues of POLA3, Ghost homologue of POLA4
  Homologues of POLA1 = any of Tritim_EIv0.3_0640280, Tritim_EIv0.3_0537820, Tritim_EIv0.3_0537830, Tritim_EIv0.3_0640300
  Homologues of POLA2 = any of Tritim_EIv0.3_1607640, Tritim_EIv0.3_1468980
  Homologues of POLA3 = any of Tritim_EIv0.3_0385670, Tritim_EIv0.3_0253210
  RFC heteropentamer = complex of Homologues of RFC1, Homologues of RFC2, Homologues of RFC3, Homologues of RFC4, Homologues of RFC5
  Homologues of RFC1 = any of Tritim_EIv0.3_1594280, Tritim_EIv0.3_1455420
  Homologues of RFC2 = any of Tritim_EIv0.3_0941470, Tritim_EIv0.3_1065290
  Homologues of RFC3 = any of Tritim_EIv0.3_1232810, Tritim_EIv0.3_0416250, Tritim_EIv0.3_0283230, Tritim_EIv0.3_1341690
  Homologues of RFC4 = any of Tritim_EIv0.3_0276640, Tritim_EIv0.3_0409080
  Homologues of RFC5 = any of Tritim_EIv0.3_1006340, Tritim_EIv0.3_1132560
  RFC heteropentamer:RNA primer:DNA primer:origin duplex = complex of RFC heteropentamer, RNA primer:origin duplex:DNA primer
Follows, from another pathway: Synthesis of 20 nucelotide primer at origin (in DNA replication Initiation)
Leads to: step 2

(2) Formation of sliding clamp
Equation: RFC heteropentamer:RNA primer:DNA primer:origin duplex + PCNA homotrimer + ATP => ADP + RFC heteropentamer:RNA primer:DNA primer:origin duplex:PCNA homotrimer
Location: nucleoplasm
Where:
  PCNA homotrimer = complex of 3 Homologues of PCNA
  Homologues of PCNA = any of Tritim_EIv0.3_1354770, Tritim_EIv0.3_1362270, Tritim_EIv0.3_1056160, Tritim_EIv0.3_0401690, Tritim_EIv0.3_1243870, Tritim_EIv0.3_0269710
  RFC heteropentamer:RNA primer:DNA primer:origin duplex:PCNA homotrimer = complex of RFC heteropentamer, RNA primer:origin duplex:DNA primer, PCNA homotrimer
Leads to: step 3

(3) Dissociation of RFC after sliding clamp formation
Equation: RFC heteropentamer:RNA primer:DNA primer:origin duplex:PCNA homotrimer => RFC heteropentamer + RNA primer:DNA primer:origin duplex:PCNA homotrimer
Location: nucleoplasm
Where:
  RNA primer:DNA primer:origin duplex:PCNA homotrimer = complex of RNA primer:origin duplex:DNA primer, PCNA homotrimer
Leads to: step 4

(4) Formation of Processive complex
Equation: RNA primer:DNA primer:origin duplex:PCNA homotrimer + DNA polymerase delta tetramer => Processive complex
Location: nucleoplasm
Where:
  DNA polymerase delta tetramer = complex of Homologues of POLD1, Homologues of POLD2, Tritim_EIv0.3_0482670, Homologues of POLD4
  Homologues of POLD1 = any of Tritim_EIv0.3_0703730, Tritim_EIv0.3_0842170
  Homologues of POLD2 = any of Tritim_EIv0.3_1018280, Tritim_EIv0.3_0897190
  Homologues of POLD4 = any of Tritim_EIv0.3_1105430, Tritim_EIv0.3_1105400, Tritim_EIv0.3_0981990, Tritim_EIv0.3_1105410
  Processive complex = complex of DNA polymerase delta tetramer, RNA primer:DNA primer:origin duplex:PCNA homotrimer
Leads on, in another pathway, to: Formation of Okazaki fragments (in Lagging strand synthesis)

Participating genes (35): Tritim_EIv0.3_0253210, Tritim_EIv0.3_0269710, Tritim_EIv0.3_0276640, Tritim_EIv0.3_0283230, Tritim_EIv0.3_0385670, Tritim_EIv0.3_0401690, Tritim_EIv0.3_0409080, Tritim_EIv0.3_0416250, Tritim_EIv0.3_0482670, Tritim_EIv0.3_0537820, Tritim_EIv0.3_0537830, Tritim_EIv0.3_0640280, Tritim_EIv0.3_0640300, Tritim_EIv0.3_0703730, Tritim_EIv0.3_0842170, Tritim_EIv0.3_0897190, Tritim_EIv0.3_0941470, Tritim_EIv0.3_0981990, Tritim_EIv0.3_1006340, Tritim_EIv0.3_1018280, Tritim_EIv0.3_1056160, Tritim_EIv0.3_1065290, Tritim_EIv0.3_1105400, Tritim_EIv0.3_1105410, Tritim_EIv0.3_1105430, Tritim_EIv0.3_1132560, Tritim_EIv0.3_1232810, Tritim_EIv0.3_1243870, Tritim_EIv0.3_1341690, Tritim_EIv0.3_1354770, Tritim_EIv0.3_1362270, Tritim_EIv0.3_1455420, Tritim_EIv0.3_1468980, Tritim_EIv0.3_1594280, Tritim_EIv0.3_1607640